AGORA2 Cutibacterium acnes PA 15 2 L1: Transport, extracellular (part 2 of 2)
Organism: Cutibacterium acnes PA 15 2 L1
129 reactions and 97 genes.

reaction | equation | compartment | EC | gene rule | PMID
GLYPHEabc: Glycyl-L-phenylalanine transport via ABC system | ATP [cytosol] + Glycylphenylalanine [extracellular space] + Water [cytosol] => ADP [cytosol] + Glycylphenylalanine [cytosol] + proton [cytosol] + hydrogenphosphate [cytosol] | several | - | Cutibacterium_acnes_PA_15_2_L1__.RAST.CDS.2248 or (Cutibacterium_acnes_PA_15_2_L1__.RAST.CDS.2247 or Cutibacterium_acnes_PA_15_2_L1__.RAST.CDS.1345) or Cutibacterium_acnes_PA_15_2_L1__.RAST.CDS.1561 or Cutibacterium_acnes_PA_15_2_L1__.RAST.CDS.2244 | -
GLYPROabc: Glycyl-L-proline transport via ABC system | ATP [cytosol] + Glycylproline [extracellular space] + Water [cytosol] => ADP [cytosol] + Glycylproline [cytosol] + proton [cytosol] + hydrogenphosphate [cytosol] | several | - | Cutibacterium_acnes_PA_15_2_L1__.RAST.CDS.2248 or (Cutibacterium_acnes_PA_15_2_L1__.RAST.CDS.1345 or Cutibacterium_acnes_PA_15_2_L1__.RAST.CDS.2247) or Cutibacterium_acnes_PA_15_2_L1__.RAST.CDS.1561 or Cutibacterium_acnes_PA_15_2_L1__.RAST.CDS.2244 | -
GLYTYRabc: Glycyl-L-tyrosine transport via ABC system | ATP [cytosol] + Glycyl-L-tyrosine [extracellular space] + Water [cytosol] => ADP [cytosol] + Glycyl-L-tyrosine [cytosol] + proton [cytosol] + hydrogenphosphate [cytosol] | several | - | Cutibacterium_acnes_PA_15_2_L1__.RAST.CDS.2248 or (Cutibacterium_acnes_PA_15_2_L1__.RAST.CDS.1345 or Cutibacterium_acnes_PA_15_2_L1__.RAST.CDS.2247) or Cutibacterium_acnes_PA_15_2_L1__.RAST.CDS.1561 or Cutibacterium_acnes_PA_15_2_L1__.RAST.CDS.2244 | -
GLYt2r: Glycine Reversible Transport via Proton Symport | Glycine [extracellular space] + proton [extracellular space] <=> Glycine [cytosol] + proton [cytosol] | several | - | Cutibacterium_acnes_PA_15_2_L1__.RAST.CDS.2369 or Cutibacterium_acnes_PA_15_2_L1__.RAST.CDS.2388 or Cutibacterium_acnes_PA_15_2_L1__.RAST.CDS.2386 or Cutibacterium_acnes_PA_15_2_L1__.RAST.CDS.1719 | -
H2Ot: H2O Transport via Diffusion | Water [extracellular space] <=> Water [cytosol] | several | - | - | -
HEMEti: Heme transport via ABC system | ATP [cytosol] + Water [cytosol] + Protoheme [extracellular space] => ADP [cytosol] + proton [cytosol] + Protoheme [cytosol] + hydrogenphosphate [cytosol] | several | 3.6.3.41 | - | -
HG2abc: Mercury (Hg+2) ABC transporter | ATP [cytosol] + Water [cytosol] + Hg2+ [cytosol] => ADP [cytosol] + proton [cytosol] + Hg2+ [extracellular space] + hydrogenphosphate [cytosol] | several | - | Cutibacterium_acnes_PA_15_2_L1__.RAST.CDS.767 or Cutibacterium_acnes_PA_15_2_L1__.RAST.CDS.2340 | -
HYXNt: Hypoxanthine Transport | Hypoxanthine [extracellular space] <=> Hypoxanthine [cytosol] | several | - | Cutibacterium_acnes_PA_15_2_L1__.RAST.CDS.533 | -
ILEt2r: L-isoleucine reversible transport via proton symport | proton [extracellular space] + L-isoleucine [extracellular space] <=> proton [cytosol] + L-isoleucine [cytosol] | several | - | Cutibacterium_acnes_PA_15_2_L1__.RAST.CDS.2115 | -
INDOLEt2r: Indole transport via proton symport, reversible | proton [extracellular space] + Indole [extracellular space] <=> proton [cytosol] + Indole [cytosol] | several | - | - | -
INSTt2r: Transport of Inositol via Proton Symport | proton [extracellular space] + myo-inositol [extracellular space] <=> proton [cytosol] + myo-inositol [cytosol] | several | 2.6.1.42 | Cutibacterium_acnes_PA_15_2_L1__.RAST.CDS.516 | -
LEUt2r: L-leucine reversible transport via proton symport | proton [extracellular space] + L-leucine [extracellular space] <=> proton [cytosol] + L-leucine [cytosol] | several | - | Cutibacterium_acnes_PA_15_2_L1__.RAST.CDS.2115 | -
LYSt2r: L-lysine reversible transport via proton symport | proton [extracellular space] + L-lysine [extracellular space] <=> proton [cytosol] + L-lysine [cytosol] | several | - | Cutibacterium_acnes_PA_15_2_L1__.RAST.CDS.653 | -
L_LACt2r: L-Lactate Reversible Transport via Proton Symport | proton [extracellular space] + L-lactate [extracellular space] <=> proton [cytosol] + L-lactate [cytosol] | several | - | Cutibacterium_acnes_PA_15_2_L1__.RAST.CDS.215 | -
MALTHXabc: maltohexaose transport via ABC system | ATP [cytosol] + Water [cytosol] + Maltohexaose [extracellular space] => ADP [cytosol] + proton [cytosol] + Maltohexaose [cytosol] + hydrogenphosphate [cytosol] | several | - | (Cutibacterium_acnes_PA_15_2_L1__.RAST.CDS.1658 or Cutibacterium_acnes_PA_15_2_L1__.RAST.CDS.1731) or (Cutibacterium_acnes_PA_15_2_L1__.RAST.CDS.1659 or Cutibacterium_acnes_PA_15_2_L1__.RAST.CDS.1732 or Cutibacterium_acnes_PA_15_2_L1__.RAST.CDS.1660 or Cutibacterium_acnes_PA_15_2_L1__.RAST.CDS.447) or (Cutibacterium_acnes_PA_15_2_L1__.RAST.CDS.1657 or Cutibacterium_acnes_PA_15_2_L1__.RAST.CDS.1730) | -
MALTTRabc: Maltotriose transport via ABC system | ATP [cytosol] + Water [cytosol] + maltotriose [extracellular space] => ADP [cytosol] + proton [cytosol] + maltotriose [cytosol] + hydrogenphosphate [cytosol] | several | 3.6.3 | (Cutibacterium_acnes_PA_15_2_L1__.RAST.CDS.1731 or Cutibacterium_acnes_PA_15_2_L1__.RAST.CDS.1658) and (Cutibacterium_acnes_PA_15_2_L1__.RAST.CDS.1657 or Cutibacterium_acnes_PA_15_2_L1__.RAST.CDS.1730) and (Cutibacterium_acnes_PA_15_2_L1__.RAST.CDS.1659 or Cutibacterium_acnes_PA_15_2_L1__.RAST.CDS.1732 or Cutibacterium_acnes_PA_15_2_L1__.RAST.CDS.1660 or Cutibacterium_acnes_PA_15_2_L1__.RAST.CDS.447) and unknown gene | -
MALTabc: maltose transport via ABC system | ATP [cytosol] + Water [cytosol] + Maltose [extracellular space] => ADP [cytosol] + proton [cytosol] + Maltose [cytosol] + hydrogenphosphate [cytosol] | several | 3.6.3.19 | (Cutibacterium_acnes_PA_15_2_L1__.RAST.CDS.1659 or Cutibacterium_acnes_PA_15_2_L1__.RAST.CDS.1732 or Cutibacterium_acnes_PA_15_2_L1__.RAST.CDS.1660 or Cutibacterium_acnes_PA_15_2_L1__.RAST.CDS.447) and (Cutibacterium_acnes_PA_15_2_L1__.RAST.CDS.1657 or Cutibacterium_acnes_PA_15_2_L1__.RAST.CDS.1730) and (Cutibacterium_acnes_PA_15_2_L1__.RAST.CDS.1731 or Cutibacterium_acnes_PA_15_2_L1__.RAST.CDS.1658) | -
MALTpts: maltose transport via PEP:Pyr PTS | Maltose [extracellular space] + Phosphoenolpyruvate [cytosol] => Maltose 6-phosphate [cytosol] + Pyruvate [cytosol] | several | - | Cutibacterium_acnes_PA_15_2_L1__.RAST.CDS.404 and unknown genes | -
MANabc: mannose transport via ABC transporter | ATP [cytosol] + Water [cytosol] + D-Mannose [extracellular space] => ADP [cytosol] + proton [cytosol] + D-Mannose [cytosol] + hydrogenphosphate [cytosol] | several | - | - | -
MANpts: D-mannose transport via PEP:Pyr PTS | D-Mannose [extracellular space] + Phosphoenolpyruvate [cytosol] => D-Mannose 6-phosphate [cytosol] + Pyruvate [cytosol] | several | - | unknown gene and Cutibacterium_acnes_PA_15_2_L1__.RAST.CDS.2332 and Cutibacterium_acnes_PA_15_2_L1__.RAST.CDS.2332 and Cutibacterium_acnes_PA_15_2_L1__.RAST.CDS.404 and Cutibacterium_acnes_PA_15_2_L1__.RAST.CDS.2332 | -
METALAabc: L-methionyl-L-alanine transport via ABC system | ATP [cytosol] + Water [cytosol] + L-methionyl-L-alanine [extracellular space] => ADP [cytosol] + proton [cytosol] + L-methionyl-L-alanine [cytosol] + hydrogenphosphate [cytosol] | several | - | Cutibacterium_acnes_PA_15_2_L1__.RAST.CDS.2248 or (Cutibacterium_acnes_PA_15_2_L1__.RAST.CDS.2247 or Cutibacterium_acnes_PA_15_2_L1__.RAST.CDS.1345) or Cutibacterium_acnes_PA_15_2_L1__.RAST.CDS.1561 or Cutibacterium_acnes_PA_15_2_L1__.RAST.CDS.2244 | -
METDabc: D-methionine transport via ABC system | ATP [cytosol] + Water [cytosol] + D-Methionine [extracellular space] => ADP [cytosol] + proton [cytosol] + D-Methionine [cytosol] + hydrogenphosphate [cytosol] | several | - | unknown gene and Cutibacterium_acnes_PA_15_2_L1__.RAST.CDS.1841 and Cutibacterium_acnes_PA_15_2_L1__.RAST.CDS.1843 | -
METSOX1abc: L-methionine S-oxide transport via ABC system | ATP [cytosol] + Water [cytosol] + L-Methionine Sulfoxide [extracellular space] => ADP [cytosol] + proton [cytosol] + L-Methionine Sulfoxide [cytosol] + hydrogenphosphate [cytosol] | several | - | Cutibacterium_acnes_PA_15_2_L1__.RAST.CDS.1843 and unknown gene and Cutibacterium_acnes_PA_15_2_L1__.RAST.CDS.1841 | -
METSOX2abc: L-methionine R-oxide transport via ABC system | ATP [cytosol] + Water [cytosol] + L-methionine-R-sulfoxide [extracellular space] => ADP [cytosol] + proton [cytosol] + L-methionine-R-sulfoxide [cytosol] + hydrogenphosphate [cytosol] | several | - | unknown gene and Cutibacterium_acnes_PA_15_2_L1__.RAST.CDS.1841 and Cutibacterium_acnes_PA_15_2_L1__.RAST.CDS.1843 | -
METabc: L-methionine transport via ABC system | ATP [cytosol] + Water [cytosol] + L-methionine [extracellular space] => ADP [cytosol] + proton [cytosol] + L-methionine [cytosol] + hydrogenphosphate [cytosol] | several | - | Cutibacterium_acnes_PA_15_2_L1__.RAST.CDS.1841 and unknown gene and Cutibacterium_acnes_PA_15_2_L1__.RAST.CDS.1843 | -
MK7te: Menaquinone secretion (menaquinone 7) | Menaquinone 7 [extracellular space] => Menaquinone 7 [cytosol] | several | - | - | -
MNLpts: mannitol transport via PEP:Pyr PTS | D-Mannitol [extracellular space] + Phosphoenolpyruvate [cytosol] => D-Mannitol 1-phosphate [cytosol] + Pyruvate [cytosol] | several | - | unknown gene and Cutibacterium_acnes_PA_15_2_L1__.RAST.CDS.989 and Cutibacterium_acnes_PA_15_2_L1__.RAST.CDS.404 and unknown gene and Cutibacterium_acnes_PA_15_2_L1__.RAST.CDS.989 | -
MNt2: manganese transport in via proton symport | proton [extracellular space] + Mn2+ [extracellular space] => proton [cytosol] + Mn2+ [cytosol] | several | - | Cutibacterium_acnes_PA_15_2_L1__.RAST.CDS.2119 | -
NACt2r: Nicotinic acid transport by proton symport reversible | proton [cytosol] + Nicotinate [cytosol] <=> proton [extracellular space] + Nicotinate [extracellular space] | several | - | - | -
NAt3_1: Sodium Proton Antiporter (H:Na Is 1:1) | proton [extracellular space] + Sodium [cytosol] <=> proton [cytosol] + Sodium [extracellular space] | several | - | Cutibacterium_acnes_PA_15_2_L1__.RAST.CDS.287 | -
NH4tb: Transport of Ammonium ion | Ammonium [extracellular space] <=> Ammonium [cytosol] | several | 3.2.1.18 | - | -
NMNP: NMN permease | NMN [extracellular space] => NMN [cytosol] | several | - | - | -
NO2t2r: nitrite transport in via proton symport, reversible | proton [extracellular space] + Nitrite [extracellular space] <=> proton [cytosol] + Nitrite [cytosol] | several | - | Cutibacterium_acnes_PA_15_2_L1__.RAST.CDS.354 | -
NO3t2: nitrate transport in via proton symport | proton [extracellular space] + Nitrate [extracellular space] => proton [cytosol] + Nitrate [cytosol] | several | - | Cutibacterium_acnes_PA_15_2_L1__.RAST.CDS.354 | -
O2t5i: O2 transport in via diffusion | O2 [extracellular space] => O2 [cytosol] | several | - | - | -
OCDCAt2: Octadecanoate transport via proton symport | proton [extracellular space] + octadecanoate (n-C18:0) [extracellular space] => proton [cytosol] + octadecanoate (n-C18:0) [cytosol] | several | - | - | -
PBt: Lead (Pb+2) ABC transporter | ATP [cytosol] + Water [cytosol] + Lead [cytosol] => ADP [cytosol] + proton [cytosol] + Lead [extracellular space] + hydrogenphosphate [cytosol] | several | - | Cutibacterium_acnes_PA_15_2_L1__.RAST.CDS.767 or Cutibacterium_acnes_PA_15_2_L1__.RAST.CDS.2340 | -
PHEt2r: L-phenylalanine reversible transport via proton symport | proton [extracellular space] + L-phenylalanine [extracellular space] <=> proton [cytosol] + L-phenylalanine [cytosol] | several | - | unknown gene and (Cutibacterium_acnes_PA_15_2_L1__.RAST.CDS.2125 or Cutibacterium_acnes_PA_15_2_L1__.RAST.CDS.1138) | -
PIabc: phosphate transport via ABC system | ATP [cytosol] + Water [cytosol] + hydrogenphosphate [extracellular space] => ADP [cytosol] + proton [cytosol] + 2 hydrogenphosphate [cytosol] | several | 3.6.3.27 | Cutibacterium_acnes_PA_15_2_L1__.RAST.CDS.394 and Cutibacterium_acnes_PA_15_2_L1__.RAST.CDS.393 and Cutibacterium_acnes_PA_15_2_L1__.RAST.CDS.392 and Cutibacterium_acnes_PA_15_2_L1__.RAST.CDS.391 | -
PIt6b: Transport of Orthophosphate | proton [extracellular space] + hydrogenphosphate [extracellular space] <=> proton [cytosol] + hydrogenphosphate [cytosol] | several | 3.2.1.18 | Cutibacterium_acnes_PA_15_2_L1__.RAST.CDS.2135 | -
PNTOt4: Pantothenate sodium symporter | Sodium [extracellular space] + (R)-Pantothenate [extracellular space] => Sodium [cytosol] + (R)-Pantothenate [cytosol] | several | - | - | -
PPAt2r: Propionate transport via proton symport reversible | proton [cytosol] + Propionate [cytosol] <=> proton [extracellular space] + Propionate [extracellular space] | several | - | - | -
PPIt2e: Diphosphate export via proton symport | proton [cytosol] + Diphosphate [cytosol] => proton [extracellular space] + Diphosphate [extracellular space] | several | - | Cutibacterium_acnes_PA_15_2_L1__.RAST.CDS.2135 | -
PROabc: L-proline transport via ABC system | ATP [cytosol] + Water [cytosol] + L-proline [extracellular space] => ADP [cytosol] + proton [cytosol] + hydrogenphosphate [cytosol] + L-proline [cytosol] | several | - | (Cutibacterium_acnes_PA_15_2_L1__.RAST.CDS.1582 or Cutibacterium_acnes_PA_15_2_L1__.RAST.CDS.453) or Cutibacterium_acnes_PA_15_2_L1__.RAST.CDS.450 | -
PYDXNabc: Pyridoxine transport via ECF transporter | ATP [cytosol] + Water [cytosol] + Pyridoxine [extracellular space] => ADP [cytosol] + proton [cytosol] + hydrogenphosphate [cytosol] + Pyridoxine [cytosol] | several | - | - | -
RIBFLVt2r: riboflavin transport in via proton symport reversible | proton [extracellular space] + Riboflavin [extracellular space] <=> proton [cytosol] + Riboflavin [cytosol] | several | - | - | -
SALCpts: salicin transport via PEP:Pyr PTS | Phosphoenolpyruvate [cytosol] + Salicin [extracellular space] => Pyruvate [cytosol] + Salicin 6-phosphate [cytosol] | several | - | Cutibacterium_acnes_PA_15_2_L1__.RAST.CDS.404 and Cutibacterium_acnes_PA_15_2_L1__.RAST.CDS.1178 and unknown gene and Cutibacterium_acnes_PA_15_2_L1__.RAST.CDS.1178 and Cutibacterium_acnes_PA_15_2_L1__.RAST.CDS.1178 | -
SBTpts: D sorbitol transport via PEPPyr PTS | Phosphoenolpyruvate [cytosol] + D-glucitol [extracellular space] => Pyruvate [cytosol] + D-Sorbitol 6-phosphate [cytosol] | several | - | Cutibacterium_acnes_PA_15_2_L1__.RAST.CDS.404 and (Cutibacterium_acnes_PA_15_2_L1__.RAST.CDS.1590 or Cutibacterium_acnes_PA_15_2_L1__.RAST.CDS.407) and Cutibacterium_acnes_PA_15_2_L1__.RAST.CDS.1589 and Cutibacterium_acnes_PA_15_2_L1__.RAST.CDS.1588 and unknown gene | -
SERt2r: L-serine reversible transport via proton symport | proton [extracellular space] + L-serine [extracellular space] <=> proton [cytosol] + L-serine [cytosol] | several | - | (Cutibacterium_acnes_PA_15_2_L1__.RAST.CDS.1719 or Cutibacterium_acnes_PA_15_2_L1__.RAST.CDS.2386 or Cutibacterium_acnes_PA_15_2_L1__.RAST.CDS.2369 or Cutibacterium_acnes_PA_15_2_L1__.RAST.CDS.2388) or Cutibacterium_acnes_PA_15_2_L1__.RAST.CDS.276 | -
SO4t2: sulfate transport in via proton symport | proton [extracellular space] + sulfate [extracellular space] <=> proton [cytosol] + sulfate [cytosol] | several | - | - | -
SPMDabc: spermidine transport via ABC system | ATP [cytosol] + Water [cytosol] + Spermidine [extracellular space] => ADP [cytosol] + proton [cytosol] + hydrogenphosphate [cytosol] + Spermidine [cytosol] | several | 3.6.3.31 | - | -
SUCCt2r: succinate transport via proton symport | proton [extracellular space] + Succinate [extracellular space] <=> proton [cytosol] + Succinate [cytosol] | several | - | - | -
SUCpts: sucrose transport via PEP:Pyr PTS | Phosphoenolpyruvate [cytosol] + Sucrose [extracellular space] => Pyruvate [cytosol] + Sucrose 6-phosphate [cytosol] | several | 2.7.1.69 | unknown genes and Cutibacterium_acnes_PA_15_2_L1__.RAST.CDS.404 and unknown gene | -
THMabc: thiamine transport via ABC system | ATP [cytosol] + Water [cytosol] + Thiamin [extracellular space] => ADP [cytosol] + proton [cytosol] + hydrogenphosphate [cytosol] + Thiamin [cytosol] | several | - | unknown gene and Cutibacterium_acnes_PA_15_2_L1__.RAST.CDS.206 and Cutibacterium_acnes_PA_15_2_L1__.RAST.CDS.206 | -
THMt3: Thiamine Transport in via Proton Antiport | proton [cytosol] + Thiamin [extracellular space] <=> proton [extracellular space] + Thiamin [cytosol] | several | - | Cutibacterium_acnes_PA_15_2_L1__.RAST.CDS.687 or Cutibacterium_acnes_PA_15_2_L1__.RAST.CDS.2304 | -
TREpts: trehalose transport via PEP:Pyr PTS | Phosphoenolpyruvate [cytosol] + Trehalose [extracellular space] => Pyruvate [cytosol] + alpha,alpha-Trehalose 6-phosphate [cytosol] | several | 2.7.1.69 | unknown gene and Cutibacterium_acnes_PA_15_2_L1__.RAST.CDS.404 and unknown genes | -
TRPt2r: L-tryptophan reversible transport via proton symport | proton [extracellular space] + L-tryptophan [extracellular space] <=> proton [cytosol] + L-tryptophan [cytosol] | several | - | Cutibacterium_acnes_PA_15_2_L1__.RAST.CDS.2125 or Cutibacterium_acnes_PA_15_2_L1__.RAST.CDS.1138 | -
TTDCAt2: Tetradecanoate transport via proton symport | proton [extracellular space] + tetradecanoate (n-C14:0) [extracellular space] => proton [cytosol] + tetradecanoate (n-C14:0) [cytosol] | several | - | - | -
TYRt2r: L-tyrosine reversible transport via proton symport | proton [extracellular space] + L-tyrosine [extracellular space] <=> proton [cytosol] + L-tyrosine [cytosol] | several | - | Cutibacterium_acnes_PA_15_2_L1__.RAST.CDS.1138 or Cutibacterium_acnes_PA_15_2_L1__.RAST.CDS.2125 | -
URAt2r: uracil transport in via proton symport reversible | proton [extracellular space] + uracil [extracellular space] <=> proton [cytosol] + uracil [cytosol] | several | - | (Cutibacterium_acnes_PA_15_2_L1__.RAST.CDS.2304 or Cutibacterium_acnes_PA_15_2_L1__.RAST.CDS.687) or Cutibacterium_acnes_PA_15_2_L1__.RAST.CDS.580 | -
VALt2r: L-valine reversible transport via proton symport | proton [extracellular space] + L-valine [extracellular space] <=> proton [cytosol] + L-valine [cytosol] | several | - | Cutibacterium_acnes_PA_15_2_L1__.RAST.CDS.2115 | -
r1667: Y+Lat2 Utilized Transport | L-arginine [extracellular space] + Ornithine [cytosol] <=> L-arginine [cytosol] + Ornithine [extracellular space] | several | - | Cutibacterium_acnes_PA_15_2_L1__.RAST.CDS.1084 or Cutibacterium_acnes_PA_15_2_L1__.RAST.CDS.644 or Cutibacterium_acnes_PA_15_2_L1__.RAST.CDS.1442 | -
r2137: Major Facilitator(MFS) TCDB:2.A.1.14.6 | Chloride [extracellular space] <=> Chloride [cytosol] | several | - | Cutibacterium_acnes_PA_15_2_L1__.RAST.CDS.2352 or Cutibacterium_acnes_PA_15_2_L1__.RAST.CDS.84 | -
Cuabc: Copper transport via ABC system | ATP [cytosol] + Cu2+ [extracellular space] + Water [cytosol] => ADP [cytosol] + Cu2+ [cytosol] + proton [cytosol] + hydrogenphosphate [cytosol] | several | 3.6.3.4 | Cutibacterium_acnes_PA_15_2_L1__.RAST.CDS.767 or Cutibacterium_acnes_PA_15_2_L1__.RAST.CDS.2340 | -
Cut1: Copper export via ATPase | ATP [cytosol] + Cu2+ [cytosol] + Water [cytosol] => ADP [cytosol] + Cu2+ [extracellular space] + proton [cytosol] + hydrogenphosphate [cytosol] | several | 3.6.3, 3.6.3.4 | Cutibacterium_acnes_PA_15_2_L1__.RAST.CDS.767 or Cutibacterium_acnes_PA_15_2_L1__.RAST.CDS.2340 | -
MG2abc: magnesium transport via ABC system | ATP [cytosol] + Water [cytosol] + magnesium [extracellular space] => ADP [cytosol] + proton [cytosol] + magnesium [cytosol] + hydrogenphosphate [cytosol] | several | 3.6.3.2 | - | -
MGt5: magnesium transport in/out via permease (no H+) | magnesium [cytosol] <=> magnesium [extracellular space] | several | - | Cutibacterium_acnes_PA_15_2_L1__.RAST.CDS.1797 | -
RIBABCte: D-ribose transport out via ABC system | ATP [cytosol] + Water [cytosol] + D-ribose [cytosol] => ADP [cytosol] + proton [cytosol] + hydrogenphosphate [cytosol] + D-ribose [extracellular space] | several | - | Cutibacterium_acnes_PA_15_2_L1__.RAST.CDS.21 and Cutibacterium_acnes_PA_15_2_L1__.RAST.CDS.19 and Cutibacterium_acnes_PA_15_2_L1__.RAST.CDS.20 and Cutibacterium_acnes_PA_15_2_L1__.RAST.CDS.23 | -
RIBabc: D-ribose transport via ABC system | ATP [cytosol] + Water [cytosol] + D-ribose [extracellular space] => ADP [cytosol] + proton [cytosol] + hydrogenphosphate [cytosol] + D-ribose [cytosol] | several | 3.6.3.17 | Cutibacterium_acnes_PA_15_2_L1__.RAST.CDS.23 and Cutibacterium_acnes_PA_15_2_L1__.RAST.CDS.21 and Cutibacterium_acnes_PA_15_2_L1__.RAST.CDS.20 and Cutibacterium_acnes_PA_15_2_L1__.RAST.CDS.19 | -